Glyoxylate cycle in Streptomyces inhibens

Class: Carbohydrate metabolism. Proteins placed by automatic annotation (unreviewed entries).

Sub-pathway: (S)-malate from isocitrate
Step 2 of 2: malate synthase (EC 2.3.3.9). Genes: DY245_08725 (A0A371Q7N0)
  glyoxylate + acetyl-CoA + H2O = (S)-malate + CoA + H(+) [RHEA:18181]
